# Biotin metabolism - Bacteroides faecium
KEGG pathway bfc00780
Organism: Bacteroides faecium (Prokaryotes > Bacteria > Bacteroidota > Bacteroides)
Derived from the reference map by orthology, which does not show that the pathway is active here.
Class: Metabolism > Metabolism of cofactors and vitamins

[Biotin biosynthesis, pimeloyl-ACP/CoA => biotin (module M00123, complete in this genome)]
(1) Pimeloyl-[acyl-carrier protein] => 8-Amino-7-oxononanoate. Pimeloyl-[acyl-carrier protein] + L-Alanine <=> 8-Amino-7-oxononanoate + Acyl-carrier protein + CO2 (R10124, EC 2.3.1.47). Catalysed by 8-amino-7-oxononanoate synthase: BacF7301_18325, BacF7301_22055.
(2) New starting compound: Pimeloyl-CoA => 8-Amino-7-oxononanoate. Pimeloyl-CoA + L-Alanine <=> 8-Amino-7-oxononanoate + CoA + CO2 (R03210, EC 2.3.1.47). Catalysed by 8-amino-7-oxononanoate synthase: BacF7301_18325, BacF7301_22055.
(3) 8-Amino-7-oxononanoate => 7,8-Diaminononanoate. S-Adenosyl-L-methionine + 8-Amino-7-oxononanoate <=> S-Adenosyl-4-methylthio-2-oxobutanoate + 7,8-Diaminononanoate (R03231, EC 2.6.1.62). Catalysed by adenosylmethionine---8-amino-7-oxononanoate aminotransferase: BacF7301_22050.
(4) 7,8-Diaminononanoate => Dethiobiotin. ATP + 7,8-Diaminononanoate + CO2 <=> ADP + Orthophosphate + Dethiobiotin (R03182, EC 6.3.3.3). Catalysed by dethiobiotin synthetase: bioD (BacF7301_22070).
(5) Dethiobiotin => Biotin. Dethiobiotin + Sulfur donor + 2 S-Adenosyl-L-methionine + 2 e- + 2 H+ <=> Biotin + 2 L-Methionine + 2 5'-Deoxyadenosine (R01078, EC 2.8.1.6). Catalysed by biotin synthase: hydE (BacF7301_24090).

[Pimeloyl-ACP biosynthesis, BioC-BioH pathway, malonyl-ACP => pimeloyl-ACP (module M00572, partly present)]
(1) Malonyl-[acyl-carrier protein] => Malonyl-[acp] methyl ester. S-Adenosyl-L-methionine + Malonyl-[acyl-carrier protein] <=> S-Adenosyl-L-homocysteine + Malonyl-[acp] methyl ester (R09543, EC 2.1.1.197). Catalysed by malonyl-CoA O-methyltransferase: bioC (BacF7301_22065).
(2) Malonyl-[acp] methyl ester => 3-Ketoglutaryl-[acp] methyl ester. Malonyl-[acp] methyl ester + Malonyl-[acyl-carrier protein] <=> 3-Ketoglutaryl-[acp] methyl ester + CO2 + Acyl-carrier protein (R10115, EC 2.3.1.179, 2.3.1.41). Catalysed by 3-oxoacyl-[acyl-carrier-protein] synthase I: BacF7301_09505, BacF7301_09545; 3-oxoacyl-[acyl-carrier-protein] synthase II: fabF (BacF7301_06195).
(3) 3-Ketoglutaryl-[acp] methyl ester => 3-Hydroxyglutaryl-[acp] methyl ester. 3-Ketoglutaryl-[acp] methyl ester + NADPH + H+ <=> 3-Hydroxyglutaryl-[acp] methyl ester + NADP+ (R10116, EC 1.1.1.100). Catalysed by 3-oxoacyl-[acyl-carrier protein] reductase: fabG (BacF7301_07580), fabG (BacF7301_09550).
(4) 3-Hydroxyglutaryl-[acp] methyl ester => Enoylglutaryl-[acp] methyl ester. Reaction R10117. No gene is listed for this step.
(5) Enoylglutaryl-[acp] methyl ester => Glutaryl-[acp] methyl ester. Enoylglutaryl-[acp] methyl ester + NADPH + H+ <=> Glutaryl-[acp] methyl ester + NADP+ (R10118, EC 1.3.1.10). Catalysed by enoyl-[acyl-carrier protein] reductase I: BacF7301_10765.
(6) Glutaryl-[acp] methyl ester => 3-Ketopimeloyl-[acp] methyl ester. Glutaryl-[acp] methyl ester + Malonyl-[acyl-carrier protein] <=> 3-Ketopimeloyl-[acp] methyl ester + CO2 + Acyl-carrier protein (R10119, EC 2.3.1.179, 2.3.1.41). Catalysed by 3-oxoacyl-[acyl-carrier-protein] synthase I: BacF7301_09505, BacF7301_09545; 3-oxoacyl-[acyl-carrier-protein] synthase II: fabF.
(7) 3-Ketopimeloyl-[acp] methyl ester => 3-Hydroxypimeloyl-[acp] methyl ester. 3-Ketopimeloyl-[acp] methyl ester + NADPH + H+ <=> 3-Hydroxypimeloyl-[acp] methyl ester + NADP+ (R10120, EC 1.1.1.100). Catalysed by 3-oxoacyl-[acyl-carrier protein] reductase: fabG.
(8) 3-Hydroxypimeloyl-[acp] methyl ester => Enoylpimeloyl-[acp] methyl ester. Reaction R10121. No gene is listed for this step.
(9) Enoylpimeloyl-[acp] methyl ester => Pimeloyl-[acyl-carrier protein] methyl ester. Enoylpimeloyl-[acp] methyl ester + NADPH + H+ <=> Pimeloyl-[acyl-carrier protein] methyl ester + NADP+ (R10122, EC 1.3.1.10). Catalysed by enoyl-[acyl-carrier protein] reductase I: BacF7301_10765.
(10) Pimeloyl-[acyl-carrier protein] methyl ester => Pimeloyl-[acyl-carrier protein]. Pimeloyl-[acyl-carrier protein] methyl ester + H2O <=> Pimeloyl-[acyl-carrier protein] + Methanol (R09725, EC 3.1.1.85). Catalysed by pimeloyl-[acyl-carrier protein] methyl ester esterase: BacF7301_22060.

[Further reactions]
* 8-Amino-7-(carboxyamino)nonanoate => Dethiobiotin. 8-Amino-7-(carboxyamino)nonanoate + ATP <=> Dethiobiotin + ADP + Orthophosphate (R12934, EC 6.3.3.3). Catalysed by dethiobiotin synthetase: bioD.
* Biotin => Biotinyl-5'-AMP. ATP + Biotin <=> Diphosphate + Biotinyl-5'-AMP (R01074, EC 6.3.4.15). Catalysed by BirA family transcriptional regulator, biotin operon repressor / biotin---[acetyl-CoA-carboxylase] ligase: BacF7301_00470.
* Biotinyl-5'-AMP => Holo-[carboxylase]. Biotinyl-5'-AMP + Apo-[carboxylase] <=> AMP + Holo-[carboxylase] (R05145, EC 6.3.4.15). Catalysed by BirA family transcriptional regulator, biotin operon repressor / biotin---[acetyl-CoA-carboxylase] ligase: BacF7301_00470.

[Modules complete in this genome]
* Biotin biosynthesis, pimeloyl-ACP/CoA => biotin (M00123)
